A KEGG organism pathway
Organism: Serratia plymuthica AS9 (Prokaryotes > Bacteria > Enterobacteria > Serratia)
Derived from the reference map by orthology, which does not show that the pathway is active here.

Reaction sequence 1:
1) Acetyl-CoA <=> Acetyl phosphate. Acetyl-CoA + Orthophosphate <=> CoA + Acetyl phosphate (R00230, EC 2.3.1.8). Catalysed by phosphate acetyltransferase: SerAS9_3515.
2) Acetyl phosphate <=> Acetate. ATP + Acetate <=> ADP + Acetyl phosphate (R00315, EC 2.7.2.1). Catalysed by acetate kinase: SerAS9_3514.

Further reactions:
* Taurine => 5-L-Glutamyl-taurine. (5-L-Glutamyl)-peptide + Taurine <=> Peptide + 5-L-Glutamyl-taurine (R01687, EC 2.3.2.2). Catalysed by gamma-glutamyltranspeptidase / glutathione hydrolase: SerAS9_0975.
* Taurine => Aminoacetaldehyde + Sulfite. Taurine + 2-Oxoglutarate + Oxygen <=> Sulfite + Aminoacetaldehyde + Succinate + CO2 (R05320, EC 1.14.11.17). Catalysed by taurine dioxygenase: SerAS9_4662.

This pathway is Taurine and hypotaurine metabolism - Serratia plymuthica AS9.
KEGG pathway srr00430
Class: Metabolism > Metabolism of other amino acids

Modules complete in this genome:
* Phosphate acetyltransferase-acetate kinase pathway, acetyl-CoA => acetate (M00579)
